Biosynthesis of various plant secondary metabolites - Serratia plymuthica AS9
KEGG pathway srr00999
Organism: Serratia plymuthica AS9 (Prokaryotes > Bacteria > Enterobacteria > Serratia)
The steps and any description are KEGG's general ones. This genome's genes are matched to them by orthology.
Class: Metabolism > Biosynthesis of other secondary metabolites

[Reactions]
- L-Methionine => S-Adenosyl-L-methionine. Orthophosphate + Diphosphate + S-Adenosyl-L-methionine <=> ATP + L-Methionine + H2O (R00177, EC 2.5.1.6). Catalysed by S-adenosylmethionine synthetase: SerAS9_4182.
- cis-beta-D-Glucosyl-2-hydroxycinnamate => cis-2-Hydroxycinnamate. cis-beta-D-Glucosyl-2-hydroxycinnamate + H2O <=> cis-2-Hydroxycinnamate + D-Glucose (R04998, EC 3.2.1.21). Catalysed by beta-glucosidase: SerAS9_1343.
- 3-Dehydroshikimate => 3,5-Dehydroshikimate. 3-Dehydroshikimate + NADP+ <=> 3,5-Dehydroshikimate + NADPH + H+ (R12885, EC 1.1.1.25). Catalysed by shikimate dehydrogenase: SerAS9_4603.
